Fatty acids biosynthesis in Candidatus Berkelbacteria bacterium

Genome GCA_016432565.1 (Other_Bacteria); 2 of 15 orthologous groups present.

- AccD, Acetyl-CoA carboxylase beta subunit (COG0777; EC 6.4.1.2): HZB70_02625 (QQG49669.1, 226 aa)
- FabH, 3-oxoacyl-[acyl-carrier-protein] synthase III (COG0332; EC 2.3.1.41;EC 2.3.1.180): HZB70_00415 (QQG50038.1, 357 aa)
Not found in this genome: AccA (COG0825), AccB (COG0511), AccC (COG0439), FabD (COG0331), FabG (COG1028), FabA (COG0764), FabI (COG0623), FabB (COG0304), PaaJ (COG0183), FadB (COG1250), CaiD (COG1024), CaiA (COG1960), AcpP (COG0236)
